Tetrahydrofolate interconversion in Bifidobacterium canis

Class: One-carbon metabolism. Proteins placed by automatic annotation (unreviewed entries).

Member: methylenetetrahydrofolate reductase (NADH) (EC 1.5.1.54); methylenetetrahydrofolate reductase [NAD(P)H] (EC 1.5.1.20). Genes: GSD1FS_0421 (A0A7K1J385)
  (6S)-5-methyl-5,6,7,8-tetrahydrofolate + NAD(+) = (6R)-5,10-methylene-5,6,7,8-tetrahydrofolate + NADH + H(+) [RHEA:19821]
Member: methylenetetrahydrofolate dehydrogenase (NADP(+)) (EC 1.5.1.5); methenyltetrahydrofolate cyclohydrolase (EC 3.5.4.9). Genes: folD (GSD1FS_0325, A0A7K1J3A2)
  (6R)-5,10-methylene-5,6,7,8-tetrahydrofolate + NADP(+) = (6R)-5,10-methenyltetrahydrofolate + NADPH [RHEA:22812]
  (6R)-5,10-methenyltetrahydrofolate + H2O = (6R)-10-formyltetrahydrofolate + H(+) [RHEA:23700]
